Glycerol degradation via glycerol kinase pathway in Exophiala aquamarina CBS 119918

Class: Polyol metabolism. Proteins placed by automatic annotation (unreviewed entries).

Other members. Genes: A1O9_11752 (A0A072NX00), A1O9_05573 (A0A072PQ69), A1O9_01521 (A0A072PW07)
